Organism: Falco tinnunculus. Proteins placed by automatic annotation (unreviewed entries).

Sub-pathway: UDP-alpha-D-xylose from UDP-alpha-D-glucuronate
Step 1 of 1: UDP-glucuronate decarboxylase (EC 4.1.1.35). Genes: ENSFTIG00000011446.1 (A0A8C4UVY6)
  UDP-alpha-D-glucuronate + H(+) = UDP-alpha-D-xylose + CO2 [RHEA:23916]

Pathway: UDP-alpha-D-xylose biosynthesis (nucleotide-sugar biosynthesis) in Falco tinnunculus.
